A KEGG organism pathway
Organism: Paracoccus pantotrophus (Prokaryotes > Bacteria > Alphaproteobacteria > Paracoccus)
Derived from the reference map by orthology, which does not show that the pathway is active here.

Reactions
- di-trans,poly-cis-Undecaprenyl diphosphate => di-trans,poly-cis-Undecaprenyl phosphate. di-trans,poly-cis-Undecaprenyl diphosphate + H2O <=> di-trans,poly-cis-Undecaprenyl phosphate + Orthophosphate (R05627, EC 3.6.1.27). Catalysed by undecaprenyl-diphosphatase: ESD82_11950.

Name of this pathway: Teichoic acid biosynthesis - Paracoccus pantotrophus
KEGG pathway ppan00552
Class: Metabolism > Glycan biosynthesis and metabolism

Teichoic acids (TAs) are a class of cell surface glycopolymers found in the cell wall of Gram-positive bacteria. They are anionic polymers consisting of glycerol phosphate (GroP) or ribitol phosphate (RboP) repeat units linked by phosphodiester bonds. There are two types of teichoic acids: wall teichoic acid (WTA), which is attached to peptidoglycan by a disaccharide linkage unit, and lipoteichoic acid (LTA), which is attached to the plasma membrane by the Glc-DAG anchor. The repat units of both WTA and LTA may further be modified by glycosyl residues and/or D-alanine esters, generating structural variations.
